DNA replication in Sphingopyxis italica

Class: Genetic information processing. Proteins placed by automatic annotation (unreviewed entries).

Member: ribonucleoside-diphosphate reductase (EC 1.17.4.1). Genes: GGR90_003423 (A0A7X5XVV4), GGR90_003422 (A0A7X6B9U7)
  a 2'-deoxyribonucleoside 5'-diphosphate + [thioredoxin]-disulfide + H2O = a ribonucleoside 5'-diphosphate + [thioredoxin]-dithiol [RHEA:23252]
